Trehalose biosynthesis in Solimonas terrae

Class: Glycan biosynthesis. Proteins placed by automatic annotation (unreviewed entries).

Member: alpha,alpha-trehalose-phosphate synthase (UDP-forming) (EC 2.4.1.15). Genes: otsA (G7Y85_10035, A0A6M2BT16)
  D-glucose 6-phosphate + UDP-alpha-D-glucose = alpha,alpha-trehalose 6-phosphate + UDP + H(+) [RHEA:18889]
Member: trehalose-phosphatase (EC 3.1.3.12). Genes: otsB (G7Y85_10030, A0A6M2BR83)
  alpha,alpha-trehalose 6-phosphate + H2O = alpha,alpha-trehalose + phosphate [RHEA:23420]
